# Toluene degradation - Shewanella litorisediminis
KEGG pathway slit00623
Organism: Shewanella litorisediminis (Prokaryotes > Bacteria > other Gammaproteobacteria > Shewanella)
Genes are placed on KEGG's reference pathway by orthology. The organism may not use every step.
Class: Metabolism > Xenobiotics biodegradation and metabolism

Reactions:
- 3-Chloro-2-methyldienelactone => 3-Chloro-2-methylmaleylacetate. 3-Chloro-2-methyldienelactone + H2O <=> 3-Chloro-2-methylmaleylacetate (R09220, EC 3.1.1.45). Catalysed by carboxymethylenebutenolidase: JQC75_02845.
- 2-Chloro-5-methyl-cis-dienelactone => 2-Chloro-5-methylmaleylacetate. 2-Chloro-5-methyl-cis-dienelactone + H2O <=> 2-Chloro-5-methylmaleylacetate (R09222, EC 3.1.1.45). Catalysed by carboxymethylenebutenolidase: JQC75_02845.
